# Acidianus filamentous virus 1

Carbohydrate-active enzymes of this genome, by CAZy family (locus or protein name [GenBank protein]).
Taxonomy ID: 235266
Lineage: Viruses; Adnaviria; Zilligvirae; Taleaviricota; Tokiviricetes; Ligamenvirales; Ungulaviridae; Captovirus; Captovirus yellowstonense
GlycosylTransferases (GT) in 2 proteins

GT4
  ORF313 [CAD98955.1]
  ORF300 [CAD98964.1]